Organism: Melghiribacillus thermohalophilus. Proteins placed by automatic annotation (unreviewed entries).

Sub-pathway: 5-phospho-alpha-D-ribose 1-diphosphate from D-ribose 5-phosphate (route I)
Step 1 of 1: ribose-phosphate diphosphokinase (EC 2.7.6.1). Genes: prs (EDD68_12325, A0A4R3MV19)
  D-ribose 5-phosphate + ATP = 5-phospho-alpha-D-ribose 1-diphosphate + AMP + H(+) [RHEA:15609]

Not placed at a step:
Member: phosphopentomutase (EC 5.4.2.7). Genes: deoB (EDD68_103201, A0A4R3NEJ1)
  2-deoxy-alpha-D-ribose 1-phosphate = 2-deoxy-D-ribose 5-phosphate [RHEA:27658]
  alpha-D-ribose 1-phosphate = D-ribose 5-phosphate [RHEA:18793]

Pathway: 5-phospho-alpha-D-ribose 1-diphosphate biosynthesis (metabolic intermediate biosynthesis) in Melghiribacillus thermohalophilus.
